# SNARE interactions in vesicular transport - Breviolum minutum Mf 1.05b.01 (Symbiodinium minutum Mf 1.05b.01)
KEGG pathway smin04130
Organism: Breviolum minutum Mf 1.05b.01 (Symbiodinium minutum Mf 1.05b.01) (Eukaryotes > Eukaryota > Sar > Alveolata)
The steps and any description are KEGG's general ones. This genome's genes are matched to them by orthology.
Class: Genetic Information Processing > Folding, sorting and degradation

Interactions and regulation (reference wiring, genes placed by orthology):
* symbB.v1.2.008576.t1 activates symbB.v1.2.024430.t1.
* symbB.v1.2.008576.t1 activates the complex of symbB.v1.2.023286.t1/symbB.v1.2.020148.t2/symbB.v1.2.010540.t1 + symbB.v1.2.000520.t1/symbB.v1.2.013418.t1.
* symbB.v1.2.029626.t1 activates symbB.v1.2.000520.t1/symbB.v1.2.013418.t1.
* symbB.v1.2.017105.t1 activates the complex of symbB.v1.2.037415.t1 + symbB.v1.2.004545.t2.

Genes:
* symbB.v1.2.024430.t1 (v1.2.024430.t1): - [K08486]
* symbB.v1.2.023286.t1 (v1.2.023286.t1): - [K08489]
* symbB.v1.2.020148.t2 (v1.2.020148.t2): - [K08489]
* symbB.v1.2.010540.t1 (v1.2.010540.t1): - [K08489]
* symbB.v1.2.004545.t2 (v1.2.004545.t2): - [K08490]
* symbB.v1.2.000520.t1 (v1.2.000520.t1): - [K08493]
* symbB.v1.2.013418.t1 (v1.2.013418.t1): - [K08493]
* symbB.v1.2.039879.t1 (v1.2.039879.t1): - [K08495]
* symbB.v1.2.037415.t1 (v1.2.037415.t1): - [K08496]
* symbB.v1.2.017105.t1 (v1.2.017105.t1): - [K08504]
* symbB.v1.2.008576.t1 (v1.2.008576.t1): - [K08513]
* symbB.v1.2.008754.t1 (v1.2.008754.t1): - [K08515]
* symbB.v1.2.015383.t1 (v1.2.015383.t1): - [K08515]
* symbB.v1.2.029626.t1 (v1.2.029626.t1): - [K08516]
